AGORA2 Acidobacterium ailaaui PMMR2, a genome-scale metabolic model of Acidobacterium ailaaui PMMR2: subsystems with one or two reactions

1. 3-Hydroxypropionyl-CoA hydro-lyase
   3-hydroxypropanoyl-CoA(4-) ⇌ Water + acryloyl-CoA(4-)  (cytosol)
   Genes: N655_RS0114535 or N655_RS0108395
Subsystem: Carbon fixation pathways in prokaryotes

1. 4-Nitrophenyl phosphate phosphohydrolase, EC 3.1.3.1, 3.1.3.2, 3.1.3.41
   4-nitrophenyl phosphate(2-) + Water → proton + hydrogenphosphate + 4-Hydroxynitrobenzene, p-Nitrophenol  (cytosol)
   Genes: N655_RS16880
Subsystem: Aminobenzoate degradation

1. biotin-carboxyl-carrier-protein:carbon-dioxide ligase (ADP-forming)
   Holocarboxylase (biotin covalent bound to Lys residue of apoC) + ATP + Bicarbonate → ADP + Carboxybiotin-carboxyl-carrier protein + proton + hydrogenphosphate  (cytosol)
   Genes: unknown gene and (N655_RS0108715 or N655_RS0110135) and N655_RS0108710 and unknown gene
Subsystem: Biotin metabolism

1. Ferredoxin--nitrite reductase (EC 1.7.7.1)
   6 Oxidized ferredoxin + 4 Water + 2 Ammonium ⇌ 6 Reduced ferredoxin + 4 proton + 2 Nitrite  (cytosol)
   Genes: N655_RS0116130
2. Nitrous-oxide:(acceptor) oxidoreductase (NO-forming), periplasmatic
   Menaquinol 8 [cytosol] + 2 Nitric oxide [periplasm] ⇌ Water [periplasm] + Menaquinone 8 [cytosol] + Nitrous oxide [periplasm]
Subsystem: Nitrogen metabolism

1. Glucose-1-Phosphate Thymidylyltransferase, EC 2.7.7.24
   dTTP + D-Glucose 1-phosphate + proton → dTDP-glucose(2-) + Diphosphate  (cytosol)
   Genes: N655_RS0110235
2. DTDPglucose 4, 6-Dehydratase, EC 4.2.1.46
   dTDP-glucose(2-) → dTDP-4-dehydro-6-deoxy-alpha-D-glucose(2-) + Water  (cytosol)
   Genes: N655_RS0114590 or N655_RS0110230
Subsystem: Nucleotide sugar metabolism

1. glutamyl-tRNA reductase, EC 1.2.1.70
   L-Glutamyl-tRNA(Glu) + proton + Nicotinamide adenine dinucleotide phosphate - reduced → L-Glutamate 1-semialdehyde + Nicotinamide adenine dinucleotide phosphate + tRNA (Glu)  (cytosol)
   Genes: N655_RS16645
2. Glutamyl-tRNA synthetase, EC 6.1.1.17
   ATP + L-glutamate + tRNA (Glu) → AMP + L-Glutamyl-tRNA(Glu) + Diphosphate  (cytosol)
   Genes: N655_RS0109995 or N655_RS0106785
Subsystem: tRNA Charging

1. Carboxylic Acid Dissociation, EC 4.2.1.1
   Carbon dioxide + Water ⇌ proton + Bicarbonate  (cytosol)
   Genes: N655_RS18540
Subsystem: Miscellaneous

1. H+/K+ Gastric/Non-Gastric P-ATPase And ABC ATPase, periplasmatic, EC 3.6.3.10, 3.6.3.12
   ATP [cytosol] + Water [cytosol] + potassium [periplasm] → ADP [cytosol] + proton [periplasm] + potassium [cytosol] + hydrogenphosphate [cytosol]
2. NAD(P) transhydrogenase, periplasmatic, EC 1.6.1.1
   2 proton [periplasm] + Nicotinamide adenine dinucleotide - reduced [cytosol] + Nicotinamide adenine dinucleotide phosphate [cytosol] → 2 proton [cytosol] + Nicotinamide adenine dinucleotide [cytosol] + Nicotinamide adenine dinucleotide phosphate - reduced [cytosol]
Subsystem: Drug metabolism

1. Indole-3-pyruvate decarboxylase, EC 4.1.1.43, 4.1.1.74
   proton + Indolepyruvate ⇌ Carbon dioxide + indol-3-ylacetaldehyde  (cytosol)
   Genes: N655_RS0111125
Subsystem: Transport, extracellular

1. 3-oxoadipate enol-lactone hydrolase, EC 3.1.1.24
   5-Oxo-4,5-dihydrofuran-2-acetate + Water → 3-Oxoadipate + proton  (cytosol)
   Genes: N655_RS18910
Subsystem: Benzoate degradation

1. Inorganic Diphosphatase, EC 3.6.1.1
   Water + Diphosphate → proton + 2 hydrogenphosphate  (cytosol)
   Genes: N655_RS0107790 or N655_RS0107115
Subsystem: Oxidative phosphorylation

1. NADPH protein-disulfide oxidoreductase
   Nicotinamide adenine dinucleotide phosphate + Protein dithiol ⇌ proton + Nicotinamide adenine dinucleotide phosphate - reduced + Protein disulfide  (cytosol)
   Genes: N655_RS18460
2. Peptide-methionine thioredoxin-disulfide S-oxidoreductase
   Water + Peptide-L-methionine + Oxidized thioredoxin ⇌ Peptide-L-methionine (R)-S-oxide + Reduced thioredoxin  (cytosol)
   Genes: N655_RS0103515
Subsystem: Others